A KEGG organism pathway
Organism: Arvicola amphibius (Eurasian water vole) (Eukaryotes > Animals > Mammals > Rodents)
Projected from a reference pathway through KEGG orthologs, so not all of it need apply to this organism.

Interactions and regulation (reference wiring, genes placed by orthology):
- Key: -> activation, -| inhibition, => induced expression, =| repressed expression, --- binding, -+- dissociation, ..> indirect effect, -/- lost interaction, ... state change.
- Ins -> Igf1r
- Igf1 -> Igf1r
- Progesterone is linked to Pgr, Ar and Aurka (relation type not given)
- Aurka -> Cpeb1 group (Cpeb1, Cpeb2, Cpeb4, Cpeb3) (phosphorylation)
- Prkacb/Prkaca -| Cdc25c (phosphorylation)
- Cdc25c -> Cdk1 (dephosphorylation)
- Plk1 -> Cpeb1 group (phosphorylation)
- Mos -> Map2k1 (phosphorylation)
- Mos -| Pkmyt1 (phosphorylation)
- Map2k1 -> Mapk3/Mapk1 (phosphorylation)
- Mapk3/Mapk1 -> Rps6ka6 group (Rps6ka6, Rps6ka3, Rps6ka1, Rps6ka2) (phosphorylation)
- Rps6ka6 group -> Bub1 (phosphorylation)
- Rps6ka6 group -| Pkmyt1 (phosphorylation)
- Pkmyt1 -| Cdk1 (phosphorylation)
- Bub1 -> Mad2l1 group (Mad2l1, Mad1l1, Mad2l2, 119819022 [MAD2])
- Bub1 ..> Sgo1
- Mad2l1 group -| Anapc1 group (Anapc1, Anapc2, Cdc27, Anapc4, Anapc5, Cdc16, Anapc7, Cdc23, Anapc10, Anapc11, Cdc26, Anapc13, Anapc15, Anapc16) (phosphorylation)
- Sgo1 --- the complex of Ppp2r5c group (Ppp2r5c, Ppp2r5e, Ppp2r5d, Ppp2r5b, Ppp2r5a) + Ppp2r1b group (Ppp2r1b, Ppp2r1a, Ppp2cb, Ppp2ca)
- the complex of Ppp2r5c group + Ppp2r1b group -> Rec8
- the complex of Spdya/119825391 [SPDY]/119825537 [SPDY] + Cdk1 -> Cdc25c (phosphorylation)
- Cdk2 -> Cdc25c (phosphorylation)
- Calm2 group (Calm2, Calml4, Calml3, Calm1, Calm3, 119809106 [CALM], 119815477 [CALM], 119817552 [CALM]) -> Ppp3cb group (Ppp3cb, Ppp3cc, Ppp3ca, Ppp3r1, Ppp3r2); Camk2g group (Camk2g, Camk2d, Camk2b, Camk2a)
- Ppp3cb group -> the complex of Anapc1 group + Cdc20 (dephosphorylation)
- the complex of Anapc1 group + Cdc20 -| Pttg1; Ccnb1/119805267 [CCNB1] (ubiquitination)
- Pttg1 -| Espl1
- Espl1 -| Rec8
- Camk2g group -| Fbxo43; Cdc25c (phosphorylation)
- Fbxo43 -| Cdc20
- the complex of Rbx1 group (Rbx1, Cul1, Skp1, 119820564 [SKP1]) + Fbxw11/Btrc -| Fbxo5
- Fbxo5 -| Cdc20
- Ywhaq group (Ywhaq, Ywhab, Ywhaz, Ywhae, Ywhah, Ywhag, 119804234 [YWHAB_Q_Z], 119826292 [YWHAB_Q_Z]) -+- Cdc25c
- Mapk11 group (Mapk11, Mapk12, Mapk13, Mapk14) -> Cdc25c (phosphorylation)
- Ppp1ca group (Ppp1ca, Ppp1cb, Ppp1cc, 119804974 [PPP1C]) -> Cdc25c (dephosphorylation)
- the complex of Rbx1 group + Fbxw11/Btrc -| Fbxo43
- the complex of Ccne1/Ccne2/119804174 [CCNE] + Cdk2 -| Anapc1 group (phosphorylation)
- Ppp2r1b group -> Fbxo43 (dephosphorylation)
- Plk1 -| Fbxo43 (phosphorylation)
- the complex of Rbx1 group + Fbxw11/Btrc -| Fbxo43
- the complex of Anapc1 group + Cdc20 -| Ccnb2 (ubiquitination)
- the complex of Cdk1 + Ccnb2 -> Slk; Cdc25c; Cpeb1 group (phosphorylation)
- Slk -> Plk1 (phosphorylation)
- Plk1 -> Cdc25c (phosphorylation)
- the complex of Anapc1 group + Cdc20 -| Ccnb2; Pttg1 (ubiquitination)
- the complex of Ccnb1/119805267 [CCNB1] + Cdk1 -| Fbxo43 (phosphorylation)

Genes:
- Ppp3cb (119800012): serine/threonine-protein phosphatase 2B catalytic subunit beta isoform isoform X1 [K04348; EC 3.1.3.16]
- Ppp3cc (119800123): serine/threonine-protein phosphatase 2B catalytic subunit gamma isoform isoform X1 [K04348; EC 3.1.3.16]
- Rec8 (119800233): LOW QUALITY PROTEIN: meiotic recombination protein REC8 homolog [K13054]
- Adcy1 (119800365): adenylate cyclase type 1 [K08041; EC 4.6.1.1]
- Adcy4 (119800380): adenylate cyclase type 4 [K08044; EC 4.6.1.1]
- Camk2g (119800462): calcium/calmodulin-dependent protein kinase type II subunit gamma isoform X1 [K04515; EC 2.7.11.17]
- Camk2d (119800784): calcium/calmodulin-dependent protein kinase type II subunit delta isoform X1 [K04515; EC 2.7.11.17]
- Ppp3ca (119800939): serine/threonine-protein phosphatase 2B catalytic subunit alpha isoform [K04348; EC 3.1.3.16]
- Prkacb (119800975): LOW QUALITY PROTEIN: cAMP-dependent protein kinase catalytic subunit beta [K04345; EC 2.7.11.11]
- Adcy7 (119801694): adenylate cyclase type 7 isoform X1 [K08047; EC 4.6.1.1]
- Ppp1ca (119801984): serine/threonine-protein phosphatase PP1-alpha catalytic subunit [K06269; EC 3.1.3.16]
- Prkaca (119802004): cAMP-dependent protein kinase catalytic subunit alpha [K04345; EC 2.7.11.11]
- Anapc10 (119802065): anaphase-promoting complex subunit 10 isoform X1 [K03357]
- Igf1r (119802616): insulin-like growth factor 1 receptor [K05087; EC 2.7.10.1]
- Cpeb1 (119802791): LOW QUALITY PROTEIN: cytoplasmic polyadenylation element-binding protein 1 [K02602]
- Igf1 (119803277): insulin-like growth factor I isoform X1 [K05459]
- Cdk2 (119803337): cyclin-dependent kinase 2 isoform X1 [K02206; EC 2.7.11.22]
- 119804174: G1\/S-specific cyclin-E2-like [K06626]
- 119804234: 14-3-3 protein beta/theta/zeta [K16197]
- Ar (119804599): androgen receptor [K08557]
- Smc1a (119804620): structural maintenance of chromosomes protein 1A isoform X1 [K06636]
- Ywhah (119804628): 14-3-3 protein eta [K16198]
- Rps6ka6 (119804739): ribosomal protein S6 kinase alpha-6 isoform X1 [K04373; EC 2.7.11.1]
- Rps6ka3 (119804854): ribosomal protein S6 kinase alpha-3 isoform X1 [K04373; EC 2.7.11.1]
- 119804974: serine/threonine-protein phosphatase PP1-gamma catalytic subunit-like [K06269; EC 3.1.3.16]
- 119805267: G2\/mitotic-specific cyclin-B1-like [K05868]
- Ins (119805421): insulin [K04526]
- Itpr2 (119806213): LOW QUALITY PROTEIN: inositol 1,4,5-trisphosphate receptor type 2 [K04959]
- Itpr1 (119806390): inositol 1,4,5-trisphosphate receptor type 1 isoform X1 [K04958]
- Plcz1 (119806503): 1-phosphatidylinositol 4,5-bisphosphate phosphodiesterase zeta-1 [K05861; EC 3.1.4.11]
- Cul1 (119806685): cullin-1 [K03347]
- Ppp1cb (119807529): serine/threonine-protein phosphatase PP1-beta catalytic subunit [K06269; EC 3.1.3.16]
- Adcy3 (119807554): adenylate cyclase type 3 isoform X1 [K08043; EC 4.6.1.1]
- Mad2l1 (119807661): mitotic spindle assembly checkpoint protein MAD2A [K02537]
- Spdya (119807855): speedy protein A [K08694]
- Anapc15 (119808187): anaphase-promoting complex subunit 15 isoform X1 [K25228]
- Cpeb2 (119808305): cytoplasmic polyadenylation element-binding protein 2 isoform X1 [K02602]
- Ywhaq (119808319): 14-3-3 protein theta [K16197]
- Calm2 (119808332): calmodulin-2 [K02183]
- Calml4 (119808754): calmodulin-like protein 4 [K02183]
- Camk2b (119808786): calcium/calmodulin-dependent protein kinase type II subunit beta isoform X1 [K04515; EC 2.7.11.17]
- 119809106: calmodulin-1 [K02183]
- Anapc13 (119809532): anaphase-promoting complex subunit 13 [K12456]
- Adcy2 (119809754): adenylate cyclase type 2 [K08042; EC 4.6.1.1]
- Ccnb2 (119809842): G2/mitotic-specific cyclin-B2 [K21770]
- Map2k1 (119809903): dual specificity mitogen-activated protein kinase kinase 1 [K04368; EC 2.7.12.2]
- Ppp2r1b (119810133): serine/threonine-protein phosphatase 2A 65 kDa regulatory subunit A beta isoform isoform X1 [K03456]
- Pgr (119810345): progesterone receptor isoform X1 [K08556]
- Ccnb1 (119810462): G2/mitotic-specific cyclin-B1 [K05868]
- Ppp2cb (119811275): serine/threonine-protein phosphatase 2A catalytic subunit beta isoform [K04382; EC 3.1.3.16]
- Adcy9 (119811771): adenylate cyclase type 9 isoform X1 [K08049; EC 4.6.1.1]
- Cdc16 (119811880): LOW QUALITY PROTEIN: cell division cycle protein 16 homolog [K03353]
- Fbxw11 (119811932): F-box/WD repeat-containing protein 11 isoform X1 [K03362]
- Pttg1 (119812166): securin [K06635]
- Ppp2ca (119812170): serine/threonine-protein phosphatase 2A catalytic subunit alpha isoform [K04382; EC 3.1.3.16]
- Pkmyt1 (119812278): LOW QUALITY PROTEIN: membrane-associated tyrosine- and threonine-specific cdc2-inhibitory kinase [K06633; EC 2.7.11.1]
- Ywhae (119812405): 14-3-3 protein epsilon [K06630]
- Cdc27 (119812739): cell division cycle protein 27 homolog isoform X1 [K03350]
- Skp1 (119812769): S-phase kinase-associated protein 1 isoform X1 [K03094]
- Anapc11 (119812942): anaphase-promoting complex subunit 11 [K03358]
- Mapk3 (119813356): mitogen-activated protein kinase 3 [K04371; EC 2.7.11.24]
- Cpeb4 (119813593): cytoplasmic polyadenylation element-binding protein 4 isoform X1 [K02602]
- Anapc1 (119814058): LOW QUALITY PROTEIN: anaphase-promoting complex subunit 1 [K03348]
- Camk2a (119814221): calcium/calmodulin-dependent protein kinase type II subunit alpha isoform X1 [K04515; EC 2.7.11.17]
- Slk (119814249): LOW QUALITY PROTEIN: STE20-like serine/threonine-protein kinase [K08836; EC 2.7.11.1]
- Cdc25c (119814812): M-phase inducer phosphatase 3 [K05867; EC 3.1.3.48]
- Bub1 (119814845): mitotic checkpoint serine/threonine-protein kinase BUB1 [K02178; EC 2.7.11.1]
- Aurka (119814878): LOW QUALITY PROTEIN: aurora kinase A [K11481; EC 2.7.11.1]
- Ywhab (119815003): LOW QUALITY PROTEIN: 14-3-3 protein beta/alpha [K16197]
- Cdc23 (119815108): cell division cycle protein 23 homolog [K03355]
- Plk1 (119815249): serine/threonine-protein kinase PLK1 [K06631; EC 2.7.11.21]
- 119815477: calmodulin-1 [K02183]
- Mad2l2 (119816383): mitotic spindle assembly checkpoint protein MAD2B [K13728]
- Rps6ka1 (119816400): ribosomal protein S6 kinase alpha-1 isoform X1 [K04373; EC 2.7.11.1]
- Cdc20 (119817338): cell division cycle protein 20 homolog [K03363]
- Calml3 (119817551): calmodulin-like protein 3 [K02183]
- 119817552: calmodulin-4-like [K02183]
- Cdc26 (119817846): anaphase-promoting complex subunit CDC26 [K03359]
- Calm1 (119818370): calmodulin-1 [K02183]
- Ppp2r5c (119818479): serine/threonine-protein phosphatase 2A 56 kDa regulatory subunit gamma isoform isoform X1 [K11584]
- Ppp2r5e (119818916): serine/threonine-protein phosphatase 2A 56 kDa regulatory subunit epsilon isoform [K11584]
- 119819022: mitotic spindle assembly checkpoint protein MAD2A-like isoform X1 [K02537]
- Anapc2 (119819484): anaphase-promoting complex subunit 2 [K03349]
- Rps6ka2 (119820494): ribosomal protein S6 kinase alpha-2 [K04373; EC 2.7.11.1]
- 119820564: S-phase kinase-associated protein 1 [K03094]
- Ppp2r1a (119820863): serine/threonine-protein phosphatase 2A 65 kDa regulatory subunit A alpha isoform [K03456]
- Ccne1 (119820977): G1/S-specific cyclin-E1 [K06626]
- Calm3 (119821021): calmodulin-3 [K02183]
- Cpeb3 (119821141): LOW QUALITY PROTEIN: cytoplasmic polyadenylation element-binding protein 3 [K02602]
- Fbxo5 (119821188): F-box only protein 5 [K10292]
- Ppp2r5d (119822257): serine/threonine-protein phosphatase 2A 56 kDa regulatory subunit delta isoform isoform X1 [K11584]
- Adcy6 (119822579): adenylate cyclase type 6 isoform X1 [K08046; EC 4.6.1.1]
- Anapc4 (119822580): anaphase-promoting complex subunit 4 isoform X1 [K03351]
- Anapc16 (119822767): anaphase-promoting complex subunit 16 isoform X1 [K25229]
- Espl1 (119822827): LOW QUALITY PROTEIN: separin [K02365; EC 3.4.22.49]
- Mapk11 (119822988): mitogen-activated protein kinase 11 [K04441; EC 2.7.11.24]
- Ppp3r1 (119823004): calcineurin subunit B type 1 [K06268]
- Itpr3 (119823109): inositol 1,4,5-trisphosphate receptor type 3 [K04960]
- Adcy8 (119823121): adenylate cyclase type 8 isoform X1 [K08048; EC 4.6.1.1]
- Mapk12 (119823276): mitogen-activated protein kinase 12 [K04441; EC 2.7.11.24]
- Ywhaz (119823278): 14-3-3 protein zeta/delta [K16197]
- Cdk1 (119823380): cyclin-dependent kinase 1 [K02087; EC 2.7.11.22, 2.7.11.23]
- Rbx1 (119823435): E3 ubiquitin-protein ligase RBX1 [K03868; EC 2.3.2.32]
- Sgo1 (119823436): shugoshin 1 [K11580]
- Smc1b (119823829): structural maintenance of chromosomes protein 1B [K06636]
- Mapk13 (119823839): mitogen-activated protein kinase 13 isoform X1 [K04441; EC 2.7.11.24]
- Mapk14 (119823840): mitogen-activated protein kinase 14 isoform X1 [K04441; EC 2.7.11.24]
- Fbxo43 (119824008): F-box only protein 43 [K10318]
- Ppp2r5b (119824016): serine/threonine-protein phosphatase 2A 56 kDa regulatory subunit beta isoform [K11584]
- Adcy5 (119824190): adenylate cyclase type 5 [K08045; EC 4.6.1.1]
- Stag3 (119824356): cohesin subunit SA-3 [K13055]
- Mapk1 (119824680): mitogen-activated protein kinase 1 [K04371; EC 2.7.11.24]
- Anapc5 (119824711): anaphase-promoting complex subunit 5 isoform X1 [K03352]
- Mad1l1 (119824946): mitotic spindle assembly checkpoint protein MAD1 [K06679]
- Smc3 (119825045): structural maintenance of chromosomes protein 3 [K06669]
- Anapc7 (119825118): anaphase-promoting complex subunit 7 [K03354]
- Ppp1cc (119825387): serine/threonine-protein phosphatase PP1-gamma catalytic subunit [K06269; EC 3.1.3.16]
- 119825391: speedy [K08694]
- 119825537: speedy [K08694]
- Ywhag (119825607): 14-3-3 protein gamma [K16198]
- Mos (119825951): proto-oncogene serine/threonine-protein kinase mos [K04367; EC 2.7.11.1]
- Ccne2 (119826163): G1/S-specific cyclin-E2 isoform X1 [K06626]
- 119826292: 14-3-3 protein beta/theta/zeta [K16197]
- Btrc (119826523): F-box/WD repeat-containing protein 1A isoform X1 [K03362]
- Ppp3r2 (119826596): calcineurin subunit B type 2 [K06268]
- Ppp2r5a (119827044): serine/threonine-protein phosphatase 2A 56 kDa regulatory subunit alpha isoform [K11584]

Compounds on the reference map, across all species:
Calcium cation; Progesterone; 3',5'-Cyclic AMP; D-myo-Inositol 1,4,5-trisphosphate

The pathway described above: Oocyte meiosis - Arvicola amphibius (Eurasian water vole)
KEGG pathway aamp04114
Class: Cellular Processes > Cell growth and death

During meiosis, a single round of DNA replication is followed by two rounds of chromosome segregation, called meiosis I and meiosis II. At meiosis I, homologous chromosomes recombine and then segregate to opposite poles, while the sister chromatids segregate from each other at meoisis II. In vertebrates, immature oocytes are arrested at the PI (prophase of meiosis I). The resumption of meiosis is stimulated by progesterone, which carries the oocyte through two consecutive M-phases (MI and MII) to a second arrest at MII. The key activity driving meiotic progression is the MPF (maturation-promoting factor), a heterodimer of CDC2 (cell division cycle 2 kinase) and cyclin B. In PI-arrested oocytes, MPF is initially inactive and is activated by the dual-specificity CDC25C phosphatase as the result of new synthesis of Mos induced by progesterone. MPF activation mediates the transition from the PI arrest to MI. The subsequent decrease in MPF levels, required to exit from MI into interkinesis, is induced by a negative feedback loop, where CDC2 brings about the activation of the APC (anaphase-promoting complex), which mediates destruction of cyclin B. Re-activation of MPF for MII requires re-accumulation of high levels of cyclin B as well as the inactivation of the APC by newly synthesized Emi2 and other components of the CSF (cytostatic factor), such as cyclin E or high levels of Mos. CSF antagonizes the ubiquitin ligase activity of the APC, preventing cyclin B destruction and meiotic exit until fertilization occurs. Fertilization triggers a transient increase in cytosolic free Ca2+, which leads to CSF inactivation and cyclin B destruction through the APC. Then eggs are released from MII into the first embryonic cell cycle.

Related pathways:
- MAPK signaling pathway; Ubiquitin mediated proteolysis; Progesterone-mediated oocyte maturation
